Pathway: Pathways of neurodegeneration - multiple diseases - Perognathus longimembris pacificus (Pacific pocket mouse) (part 1 of 2)
KEGG pathway plop05022
Organism: Perognathus longimembris pacificus (Pacific pocket mouse) (Eukaryotes > Animals > Mammals > Rodents)
Projected from a reference pathway through KEGG orthologs, so not all of it need apply to this organism.
Class: Human Diseases > Neurodegenerative disease

## Interactions and regulation (reference wiring, genes placed by orthology)
  Protein binds Uba52 group (Uba52, Rps27a, Ubb, Ubc, 125349948 [RP-L40e], 125352277 [RP-L40e], 125343533 [RP-S27Ae], 125343623 [RP-S27Ae]).
  Prnp inhibits the complex of Psma6 group (Psma6, Psma2, Psma4, Psma7, Psma8, Psma5, Psma1, Psma3, Psmb6, Psmb7, Psmb3, Psmb2, Psmb5, Psmb1, Psmb4, 125352613 [PSMA3], 125344905 [PSMB5]) + Psmc2 group (Psmc2, Psmc1, Psmc4, Psmc6, Psmc3, Psmc5, Psmd2, Psmd1, Psmd3, Psmd9, Psmd12, Psmd11, Psmd6, Psmd7, Psmd13, Psmd4, Psmd14, Psmd8, Adrm1, Sem1, 125347281 [PSMC2], 125359367 [PSMC6], 125360978 [SHFM1]).
  Sod1 inhibits the complex of Psma6 group + Psmc2 group.
  Snca inhibits the complex of Psma6 group + Psmc2 group.
  Amyloid beta protein 40/Amyloid beta protein 42 inhibits the complex of Psma6 group + Psmc2 group.
  Htt inhibits the complex of Psma6 group + Psmc2 group.
  Tardbp indirectly activates Psma6 group.
  Amyloid beta protein 40/Amyloid beta protein 42 activates Chrm1/Chrm3/Chrm5 and Grin1 group (Grin1, Grin2a, Grin2b, Grin2c, Grin2d).
  Amyloid beta protein 40/Amyloid beta protein 42 indirectly activates Grm5.
  Chrm1/Chrm3/Chrm5 activates Gnaq.
  Gnaq activates Plcb2 group (Plcb2, Plcb4, Plcb1, Plcb3, Plcg1).
  Plcb2 group activates Diacylglycerol and D-myo-Inositol 1,4,5-trisphosphate.
  Diacylglycerol activates Prkca/Prkcb/Prkcg.
  Prkca/Prkcb/Prkcg inhibits Trpc3.
  D-myo-Inositol 1,4,5-trisphosphate activates Itpr1/Itpr2/Itpr3.
  Grm5 activates Gnaq.
  Acetylcholine activates Chrm1/Chrm3/Chrm5.
  Sptbn2 inhibits Grm1 by phosphorylation.
  Grm1 activates Gnaq.
  Ube2l3/Ube2l6 binds Uba52 group.
  Prnp indirectly activates Grin1 group.
  Psen1/Psen2/125345234 [PSEN2] activates Itpr1/Itpr2/Itpr3 and Ryr1/Ryr2/Ryr3.
  Vapb inhibits Atf6.
  Atf6 induces expression of Ddit3, Hspa5 and Xbp1.
  Uba1 group (Uba1, Uba7, 125344559 [UBE1], 125344588 [UBE1]) binds Uba52 group.
  L-Glutamate activates Grm5, Grin1 group and Gria1 group (Gria1, Gria2, Gria3, Gria4).
  Pdyn activates Grin1 group.
  Htt has lost its interaction with Dlg4.
  Dlg4 activates Grin1 group.
  Prkn activates Plcb2 group.
  Htt activates Itpr1/Itpr2/Itpr3.
  Atxn2l/Atxn2/Atxn3 activates Itpr1/Itpr2/Itpr3.
  Calcium cation activates Calml4 group (Calml4, Calml6, Calm2, Calm1, Calm3, 125341302 [CALM], 125343731 [CALM], 125344942 [CALM], 125353096 [CALM], 125367238 [CALM]).
  Calml4 group activates Ppp3cc group (Ppp3cc, Ppp3ca, Ppp3cb, Ppp3r2, Ppp3r1).
  Ppp3cc group activates Bad by dephosphorylation.
  Bad indirectly activates 125340682 [CYC] group (125340682 [CYC], 125342686 [CYC], 125343758 [CYC], 125343937 [CYC], 125346485 [CYC], 125346688 [CYC], 125346809 [CYC], 125346839 [CYC], 125349968 [CYC], 125350033 [CYC], 125352267 [CYC], 125353077 [CYC], 125353474 [CYC], 125357681 [CYC], 125363102 [CYC], 125363274 [CYC], 125365590 [CYC], 125366846 [CYC]).
  125340682 [CYC] group activates Casp9.
  Casp9 activates Casp3.
  Sod1 inhibits Hspa5.
  Hspa5 inhibits Atf6, Ern1 and Eif2ak3.
  Ern1 activates Xbp1 and Traf2.
  Traf2 activates Map3k5.
  Map3k5 activates Map2k7.
  Map2k7 activates Mapk9/Mapk8/Mapk10 by phosphorylation.
  Xbp1 induces expression of Ddit3.
  Eif2ak3 activates Eif2s1.
  Eif2s1 activates Atf4.
  Atf4 induces expression of Ddit3.
  Snca inhibits Hspa5.
  Amyloid beta protein 40/Amyloid beta protein 42 activates Cacna1b group (Cacna1b, Cacna1c, Cacna1d, Cacna1f, Cacna1s), Chrna7 and Fas.
  Fas activates Fadd.
  Fadd activates Casp8.
  Casp8 activates Bid.
  Bid activates Bax and Bak1.
  Prnp inhibits Cacna1b group.
  Htt inhibits Stx1a.
  Stx1a inhibits Cacna1b group.
  Prnp inhibits Hspa5.
  Htt activates Map3k10.
  Map3k10 activates Map2k7 by phosphorylation.
  Rotenone inhibits Ndufv1 group (Ndufv1, Ndufv2, Ndufv3, Ndufa2, Ndufa3, Coxfa4, Coxfa4l2, Ndufa6, Ndufa7, Ndufa8, Ndufa9, Ndufa10, Ndufab1, Ndufa11, Ndufa12, Ndufa13, Ndufb2, Ndufb3, Ndufb4, Ndufb5, Ndufb6, Ndufb7, Ndufb8, Ndufb9, Ndufb10, Ndufb11, Ndufs1, Ndufs2, Ndufs3, Ndufs4, Ndufs5, Ndufs6, Ndufs7, Ndufs8, Ndufc1, Ndufc2, 125348235 [NDUFA4], 125366173 [NDUFA4], 125350596 [NDUFA6], 125340774 [NDUFB1], 125344035 [NDUFB1], 125358314 [NDUFB8], 125368484 [NDUFC1]).
  Faslg activates Fas.
  1-Methyl-4-phenylpyridinium inhibits Ndufv1 group.
  Pink1 inhibits Ndufv1 group.
  Snca inhibits Ndufv1 group.
  Tardbp inhibits Ndufv1 group.
  Lrrk2 indirectly activates 125340682 [CYC] group.
  Htt has lost its interaction with the complex of Hip1 + Ift57 + Casp8.
  The complex of Hip1 + Ift57 + Casp8 activates Casp3.
  Maneb inhibits 125368457 [UQCRFS1] group (125368457 [UQCRFS1], 125360827 [CYC1], 125342476 [QCR1], 125339954 [QCR2], 125340367 [QCR2], 125341873 [QCR8], 125349266 [QCR9], 125348492 [QCR10]).
  Sod1 inhibits Vdac1/125358491 [VDAC1] and Tomm40l/Tomm40.
  Sod1 indirectly activates Superoxide/Hydrogen peroxide.
  Amyloid beta protein 40/Amyloid beta protein 42 inhibits 125345647 [COX2] group (125345647 [COX2], 125368501 [COX5A], 125356048 [COX5B], 125349056 [COX6A], 125338930 [COX7A], 125357043 [COX7A], 125340056 [COX7C], 125352304 [COX8]).
  Htt inhibits Sdha group (Sdha, Sdhb, Sdhc, Sdhd) and 125368457 [UQCRFS1] group.
  Bcl2 inhibits Vdac1/125358491 [VDAC1].
  Htra2 inhibits 125340682 [CYC] group.
  Trap1 inhibits 125340682 [CYC] group.
  Apaf1 activates Casp9.
  Pink1 has lost its interaction with Prkn.
  Prkn has lost its interaction with Mfn1/Mfn2.
  Amyloid beta protein 40/Amyloid beta protein 42 activates Ppid/125344070 [PPID].
  Amyloid beta protein 40/Amyloid beta protein 42 inhibits Hsd17b10.
  Hsd17b10 activates Vdac1 group (Vdac1, Slc25a4, Slc25a31, Slc25a5, Ppif, Vdac2, Vdac3, 125358491 [VDAC1], 125342990 [VDAC2], 125359238 [VDAC2], 125359898 [VDAC3]).
  Vdac1 group indirectly activates 125340682 [CYC] group.
  Ppid/125344070 [PPID] activates Vdac1 group.
  Park7 has lost its interaction with Bcl2l1.
  Bcl2l1 has lost its interaction with Bax.
  Bax indirectly activates 125340682 [CYC] group.
  Prkn has lost its interaction with Bax.
  Tnf activates Tnfrsf1b.
  Tnfrsf1b activates Daxx.
  Daxx activates Map3k5.
  Map3k5 activates Map2k3 and Map2k6 by phosphorylation.
  Map2k3 activates Mapk13 group (Mapk13, Mapk14, Mapk11, Mapk12) by phosphorylation.
  Map2k6 activates Mapk13 group by phosphorylation.
  Optn has lost its interaction with Map1lc3a/Map1lc3b/125363976 [MAP1LC].
  Nefl inhibits Kif5c group (Kif5c, Kif5a, Kif5b, Klc4, Klc2, Klc1, Klc3).
  The complex of Tbk1 + Tank activates Smcr8 by phosphorylation.
  The complex of Tbk1 + Tank has lost its interaction with Sqstm1.
  Sqstm1 has lost its interaction with Map1lc3a/Map1lc3b/125363976 [MAP1LC].
  Rab1a/125345921 [RAB1A] has lost its interaction with C9orf72.
  C9orf72 has lost its interaction with the complex of Ulk1/Ulk2 + Atg13 + Atg101.
  The complex of Ulk1/Ulk2 + Atg13 + Atg101 activates the complex of Becn2/Becn1 + Pik3r4 by phosphorylation.
  Ambra1 activates Becn2/Becn1 by phosphorylation.
  Htt inhibits Becn2/Becn1.
  Atxn3 has lost its interaction with Becn2/Becn1.
  Als2 has lost its interaction with Rab5a.
  Als2 binds Rac1/125343037 [RAC1].
  Psen1 activates Gsk3b.
  Gsk3b inhibits Kif5c group by phosphorylation.
  Nefm inhibits Kif5c group.
  Nefh inhibits Kif5c group.
  Mtor inhibits Ulk1/Ulk2.
  Atg101 activates Rb1cc1 by phosphorylation.
  The complex of Becn2/Becn1 + Pik3r4 + Nrbf2 + Pik3c3 + Atg14 activates 1-Phosphatidyl-1D-myo-inositol 3-phosphate.
  1-Phosphatidyl-1D-myo-inositol 3-phosphate activates Wipi2/Wipi1 and Zfyve1.
  Atg2a/Atg2b binds Wipi2/Wipi1.
  Calcium cation activates Ppp3cc group and Capn1/Capn2.
  Capn1/Capn2 activates Cdk5r1.
  Ppp3cc group activates Gsk3b.
  Gsk3b activates Mapt by phosphorylation.
  Mapt inhibits Tuba8 group (Tuba8, Tuba4a, Tuba1c, Tubal3, 125349348 [TUBA], 125349353 [TUBA], 125365187 [TUBA], 125365195 [TUBA]) and Tubb4a group (Tubb4a, Tubb, Tubb6, 125345302 [TUBB], 125351748 [TUBB], 125352650 [TUBB], 125353112 [TUBB], 125353113 [TUBB], 125358361 [TUBB], 125364752 [TUBB]).
  Calml4 group activates Camk2a group (Camk2a, Camk2d, Camk2g, Camk2b, 125345128 [CAMK2]).
  Camk2a group activates Mapt by phosphorylation.
  Cdk5r1 activates Mapt by phosphorylation.
  Prnp activates Gsk3b and Csnk2a1/Csnk2a2/Csnk2b.
  Csnk2a1/Csnk2a2/Csnk2b inhibits Kif5c group by phosphorylation.
  Htt activates Mapk9/Mapk8/Mapk10.
  Mapk9/Mapk8/Mapk10 inhibits Kif5c group by phosphorylation.
  Fzd1 group (Fzd1, Fzd7, Fzd2, Fzd3, Fzd4, Fzd5, Fzd8, Fzd6, Fzd10, Fzd9) activates Dvl3/Dvl1/Dvl2.
  Dvl3/Dvl1/Dvl2 inhibits Gsk3b.
  Gsk3b inhibits Ctnnb1 by phosphorylation.
  Cdk5 activates Mapt by phosphorylation.
  Sod1 inhibits Dnah3 group (Dnah3, Dnah11, Dnah10, Dnah7, Dnah8, Dnah6, Dnah12, Dnah1, Dnah14, Dnah2, Dnah9, Dnah17, Dnah5, Dnali1, Dnai1, Dnai2, Dnal1, Dnal4).
  Amyloid beta protein 40/Amyloid beta protein 42 activates Ager.
  Amyloid beta protein 40/Amyloid beta protein 42 indirectly activates Dkk4/Dkk1.
  Dkk4/Dkk1 inhibits Wnt1 group (Wnt1, Wnt2, Wnt2b, Wnt3a, Wnt3, Wnt4, Wnt5b, Wnt5a, Wnt6, Wnt7b, Wnt7a, Wnt8b, Wnt8a, Wnt9a, Wnt9b, Wnt10a, Wnt10b, Wnt11, Wnt16, 125345203 [WNT5], 125345094 [WNT11]).
  Wnt1 group activates the complex of Lrp6/Lrp5 + Fzd1 group.
  Ager activates Hras/Kras/Nras and Nox1/Cybb/Nox4.
  Nox1/Cybb/Nox4 activates Superoxide.
  Superoxide activates Rela/Nfkb1.
  Rela/Nfkb1 induces expression of Nos2, Ptgs2, Tnf, Il1a/Il1b and Csf1.
  Hras/Kras/Nras activates Araf/Braf/Raf1.
  Araf/Braf/Raf1 activates Map2k1/Map2k2 by phosphorylation.
  Map2k1/Map2k2 activates Mapk3/Mapk1 by phosphorylation.
  [Protein]-N(epsilon)-(carboxymethyl)lysine/[Protein]-N(epsilon)-(carboxyethyl)lysine/[Protein]-pyrraline activates Ager.

## Genes
  Wnt2 (125345855): protein Wnt-2 [K00182]
  Wnt2b (125355394): protein Wnt-2b [K00182]
  Sdha (125367785): succinate dehydrogenase (ubiquinone) flavoprotein subunit [K00234; EC 1.3.5.1]
  Sdhb (125354637): succinate dehydrogenase (ubiquinone) iron-sulfur subunit [K00235; EC 1.3.5.1]
  Sdhc (125359193): succinate dehydrogenase (ubiquinone) cytochrome b560 subunit [K00236]
  Sdhd (125349581): succinate dehydrogenase [ubiquinone] cytochrome b small subunit, mitochondrial [K00237]
  Wnt3a (125359884): protein Wnt-3a [K00312]
  Wnt3 (125366521): proto-oncogene Wnt-3 [K00312]
  Wnt4 (125354690): protein Wnt-4 [K00408]
  125368457: ubiquinol-cytochrome c reductase iron-sulfur subunit [K00411; EC 7.1.1.8]
  125360827: ubiquinol-cytochrome c reductase cytochrome c1 subunit [K00413]
  125342476: ubiquinol-cytochrome c reductase core subunit 1 [K00414]
  125339954: LOW QUALITY PROTEIN: cytochrome b-c1 complex subunit 2, mitochondrial-like [K00415]
  125340367: cytochrome b-c1 complex subunit 2, mitochondrial [K00415]
  125341873: ubiquinol-cytochrome c reductase subunit 8 [K00418]
  125349266: ubiquinol-cytochrome c reductase subunit 9 [K00419]
  125348492: ubiquinol-cytochrome c reductase subunit 10 [K00420]
  Gpx3 (125342166): glutathione peroxidase [K00432; EC 1.11.1.9]
  Gpx1 (125342585): glutathione peroxidase [K00432; EC 1.11.1.9]
  Gpx6 (125352888): glutathione peroxidase [K00432; EC 1.11.1.9]
  Gpx7 (125354299): glutathione peroxidase [K00432; EC 1.11.1.9]
  Gpx2 (125363557): glutathione peroxidase [K00432; EC 1.11.1.9]
  Gpx8 (125367641): glutathione peroxidase [K00432; EC 1.11.1.9]
  Wnt5b (125342888): LOW QUALITY PROTEIN: protein Wnt-5b [K00444]
  125345203: LOW QUALITY PROTEIN: protein Wnt-5b-like [K00444]
  Wnt5a (125358571): protein Wnt-5a isoform X1 [K00444]
  Wnt6 (125349902): protein Wnt-6 [K00445]
  Wnt7b (125353585): LOW QUALITY PROTEIN: protein Wnt-7b [K00572]
  Wnt7a (125358150): protein Wnt-7a [K00572]
  Wnt8b (125346158): protein Wnt-8b [K00714]
  Wnt8a (125367604): protein Wnt-8a [K00714]
  Pik3c3 (125363831): phosphatidylinositol 3-kinase catalytic subunit type 3 [K00914; EC 2.7.1.137]
  Wnt9a (125359441): protein Wnt-9a [K01064]
  Wnt9b (125366286): protein Wnt-9b [K01064]
  Plcg1 (125353663): 1-phosphatidylinositol 4,5-bisphosphate phosphodiesterase gamma-1 isoform X1 [K01116; EC 3.1.4.11]
  Wnt10a (125349901): protein Wnt-10a [K01357]
  Wnt10b (125354833): protein Wnt-10b [K01357]
  Capn1 (125361658): calpain-1 catalytic subunit [K01367; EC 3.4.22.52]
  125345094: protein Wnt-11-like [K01384]
  Wnt11 (125361901): LOW QUALITY PROTEIN: protein Wnt-11 [K01384]
  Wnt16 (125345859): protein Wnt-16 [K01558]
  Apaf1 (125359761): apoptotic protease-activating factor 1 isoform X1 [K02084]
  Apc (125340098): adenomatous polyposis coli protein isoform X1 [K02085]
  Apc2 (125348497): adenomatous polyposis coli protein 2 isoform X1 [K02085]
  Cdk5 (125347322): cyclin-dependent kinase 5 [K02090; EC 2.7.11.22]
  Ctnnb1 (125342497): catenin beta-1 [K02105]
  125355204: F-type H+-transporting ATPase subunit b [K02127]
  Atp5pb (125355406): F-type H+-transporting ATPase subunit b [K02127]
  125343510: F-type H+-transporting ATPase subunit c [K02128]
  Atp5mc3 (125350537): F-type H+-transporting ATPase subunit c [K02128]
  Atp5mc2 (125363875): F-type H+-transporting ATPase subunit c [K02128]
  Atp5mc1 (125365963): F-type H+-transporting ATPase subunit c [K02128]
  Atp5pf (125351542): F-type H+-transporting ATPase subunit 6 [K02131]
  125341323: F-type H+-transporting ATPase subunit alpha [K02132]
  Atp5f1a (125364023): F-type H+-transporting ATPase subunit alpha [K02132]
  Atp5f1b (125362679): F-type H+-transporting ATPase subunit beta [K02133; EC 7.1.2.2]
  Atp5f1d (125348510): F-type H+-transporting ATPase subunit delta [K02134]
  125343442: F-type H+-transporting ATPase subunit epsilon [K02135]
  Atp5f1e (125353932): F-type H+-transporting ATPase subunit epsilon [K02135]
  Atp5f1c (125366730): F-type H+-transporting ATPase subunit gamma [K02136]
  125367463: F-type H+-transporting ATPase subunit gamma [K02136]
  Atp5po (125351490): F-type H+-transporting ATPase subunit O [K02137]
  125347978: F-type H+-transporting ATPase subunit d [K02138]
  Atp5pd (125365428): F-type H+-transporting ATPase subunit d [K02138]
  Axin1 (125341178): axin-1 isoform X1 [K02157]
  Bad (125362685): bcl2-associated agonist of cell death isoform X1 [K02158]
  Bax (125338870): apoptosis regulator BAX [K02159]
  Bcl2 (125363906): apoptosis regulator Bcl-2 isoform X1 [K02161]
  Dkk4 (125339360): dickkopf 1/2/4 [K02165]
  Dkk1 (125343150): dickkopf 1/2/4 [K02165]
  Calml4 (125338749): calmodulin-like protein 4 isoform X1 [K02183]
  125341302: calmodulin-alpha-like [K02183]
  125343731: calmodulin-like [K02183]
  125344942: calmodulin-alpha-like [K02183]
  125353096: calmodulin-1-like [K02183]
  Calml6 (125354420): LOW QUALITY PROTEIN: calmodulin-like protein 6 [K02183]
  Calm2 (125356469): calmodulin-2 [K02183]
  Calm1 (125363070): calmodulin-1 [K02183]
  125367238: calmodulin-4-like [K02183]
  Calm3 (125368360): calmodulin-3 [K02183]
  Casp3 (125339355): caspase-3 isoform X1 [K02187; EC 3.4.22.56]
  Fzd2 (125366002): frizzled-2 [K02235]
  125345647: LOW QUALITY PROTEIN: cytochrome c oxidase subunit 2-like [K02261]
  125368501: cytochrome c oxidase subunit 5a [K02264]
  125356048: cytochrome c oxidase subunit 5b [K02265]
  125349056: cytochrome c oxidase subunit 6A1, mitochondrial [K02266]
  125338930: cytochrome c oxidase subunit 7A1, mitochondrial [K02270]
  125357043: cytochrome c oxidase subunit 7A2, mitochondrial [K02270]
  125340056: cytochrome c oxidase subunit 7C, mitochondrial [K02272]
  125352304: cytochrome c oxidase subunit 8A, mitochondrial-like [K02273]
  Daxx (125352700): death domain-associated protein 6 isoform X1 [K02308]
  Fzd3 (125339272): frizzled-3 [K02329]
  Dvl3 (125352052): segment polarity protein dishevelled homolog DVL-3 [K02353]
  Dvl1 (125354458): segment polarity protein dishevelled homolog DVL-1 isoform X1 [K02353]
  Dvl2 (125365205): LOW QUALITY PROTEIN: segment polarity protein dishevelled homolog DVL-2 [K02353]
  Fzd4 (125361251): frizzled-4 [K02354]
  Fadd (125361339): FAS-associated death domain protein [K02373]
  Fzd5 (125350351): frizzled-5 [K02375]
  Fzd8 (125367210): frizzled-8 [K02375]
  Fzd6 (125360684): frizzled-6 [K02376]
  Fzd1 (125346990): frizzled-1 [K02432]
  Fzd7 (125350393): frizzled-7 [K02432]
  Nfkb1 (125341680): nuclear factor NF-kappa-B p105 subunit isoform X1 [K02580]
  Prkca (125366443): LOW QUALITY PROTEIN: protein kinase C alpha type [K02677; EC 2.7.11.13]
  Psma1 (125361179): proteasome subunit alpha type-1 [K02725; EC 3.4.25.1]
  Psma2 (125346669): 20S proteasome subunit alpha 2 [K02726; EC 3.4.25.1]
  125352613: 20S proteasome subunit alpha 7 [K02727; EC 3.4.25.1]
  Psma3 (125362920): 20S proteasome subunit alpha 7 [K02727; EC 3.4.25.1]
  Psma4 (125368468): 20S proteasome subunit alpha 3 [K02728; EC 3.4.25.1]
  Psma5 (125364026): 20S proteasome subunit alpha 5 [K02729; EC 3.4.25.1]
  Psma6 (125363345): 20S proteasome subunit alpha 1 [K02730; EC 3.4.25.1]
  Psma7 (125353937): 20S proteasome subunit alpha 4 [K02731; EC 3.4.25.1]
  Psma8 (125363809): 20S proteasome subunit alpha 4 [K02731; EC 3.4.25.1]
  Psmb1 (125357509): 20S proteasome subunit beta 6 [K02732; EC 3.4.25.1]
  Psmb2 (125354904): 20S proteasome subunit beta 4 [K02734; EC 3.4.25.1]
  Psmb3 (125365983): 20S proteasome subunit beta 3 [K02735; EC 3.4.25.1]
  Psmb4 (125359791): 20S proteasome subunit beta 7 [K02736; EC 3.4.25.1]
  125344905: 20S proteasome subunit beta 5 [K02737; EC 3.4.25.1]
  Psmb5 (125363500): 20S proteasome subunit beta 5 [K02737; EC 3.4.25.1]
  Psmb6 (125366044): 20S proteasome subunit beta 1 [K02738; EC 3.4.25.1]
  Psmb7 (125348807): 20S proteasome subunit beta 2 [K02739; EC 3.4.25.1]
  Hras (125362333): GTPase HRas isoform X1 [K02833]
  Fzd10 (125347985): frizzled-10 [K02842]
  Fzd9 (125350799): frizzled-9 [K02842]
  Uba52 (125348930): ubiquitin-60S ribosomal protein L40 [K02927]
  125349948: ubiquitin-60S ribosomal protein L40 [K02927]
  125352277: ubiquitin-60S ribosomal protein L40-like [K02927]
  125343533: ubiquitin-40S ribosomal protein S27a-like [K02977]
  125343623: ubiquitin-40S ribosomal protein S27a-like [K02977]
  Rps27a (125356440): ubiquitin-40S ribosomal protein S27a [K02977]
  Psmd2 (125352061): 26S proteasome regulatory subunit N1 [K03028]
  Psmd4 (125359079): 26S proteasome regulatory subunit N10 [K03029]
  Psmd14 (125350622): 26S proteasome non-ATPase regulatory subunit 14 [K03030]
  Psmd8 (125338627): 26S proteasome regulatory subunit N12 [K03031]
  Psmd1 (125350209): 26S proteasome regulatory subunit N2 [K03032]
  Psmd3 (125365656): 26S proteasome regulatory subunit N3 [K03033]
  Psmd12 (125366341): 26S proteasome regulatory subunit N5 [K03035]
  Psmd11 (125366087): 26S proteasome regulatory subunit N6 [K03036]
  Psmd6 (125358709): 26S proteasome regulatory subunit N7 [K03037]
  Psmd7 (125358229): 26S proteasome regulatory subunit N8 [K03038]
  Psmd13 (125362241): 26S proteasome regulatory subunit N9 [K03039]
  Psmc2 (125346925): 26S proteasome regulatory subunit T1 [K03061]
  125347281: 26S proteasome regulatory subunit T1 [K03061]
  Psmc1 (125362974): 26S proteasome regulatory subunit 4 [K03062]
  Psmc4 (125339016): 26S proteasome regulatory subunit T3 [K03063]
  125359367: 26S proteasome regulatory subunit T4 [K03064]
  Psmc6 (125363669): 26S proteasome regulatory subunit T4 [K03064]
  Psmc3 (125361913): 26S proteasome regulatory subunit T5 [K03065]
  Psmc5 (125365126): 26S proteasome regulatory subunit T6 [K03066]
  Lrp6 (125342918): low density lipoprotein receptor-related protein 5/6 [K03068]
  Lrp5 (125361305): low density lipoprotein receptor-related protein 5/6 [K03068]
  Frat1 (125346207): frequently rearranged in advanced T-cell lymphomas 1 [K03069]
  Gsk3b (125351736): glycogen synthase kinase-3 beta isoform X1 [K03083; EC 2.7.11.26]
  Frat2 (125346206): frequently rearranged in advanced T-cell lymphomas 2 [K03096]
  Csnk2a1 (125353343): casein kinase II subunit alpha [K03097; EC 2.7.11.1]
  Csnk2a2 (125358386): casein kinase II subunit alpha' [K03097; EC 2.7.11.1]
  Csnk2b (125352809): casein kinase II subunit beta [K03115]
  Tnf (125352808): tumor necrosis factor [K03156]
  Traf2 (125351527): TNF receptor-associated factor 2 [K03173; EC 2.3.2.27]
  Uba1 (125343455): ubiquitin-like modifier-activating enzyme 1 [K03178; EC 6.2.1.45]
  125344559: LOW QUALITY PROTEIN: ubiquitin-like modifier-activating enzyme 1 [K03178; EC 6.2.1.45]
  125344588: LOW QUALITY PROTEIN: ubiquitin-like modifier-activating enzyme 1 [K03178; EC 6.2.1.45]
  Wnt1 (125354832): proto-oncogene Wnt-1 [K03209]
  Eif2s1 (125363221): eukaryotic translation initiation factor 2 subunit 1 [K03237]
  Cat (125362305): catalase [K03781; EC 1.11.1.6]
  Capn2 (125360104): calpain-2 catalytic subunit [K03853; EC 3.4.22.53]
  Ndufs1 (125350364): NADH dehydrogenase (ubiquinone) Fe-S protein 1 [K03934; EC 7.1.1.2]
  Ndufs2 (125359045): NADH dehydrogenase (ubiquinone) Fe-S protein 2 [K03935; EC 7.1.1.2]
  Ndufs3 (125362705): NADH dehydrogenase (ubiquinone) Fe-S protein 3 [K03936; EC 7.1.1.2]
  Ndufs4 (125367425): NADH dehydrogenase (ubiquinone) Fe-S protein 4 [K03937]
  Ndufs5 (125354958): NADH dehydrogenase (ubiquinone) Fe-S protein 5 [K03938]
  Ndufs6 (125367673): NADH dehydrogenase (ubiquinone) Fe-S protein 6 [K03939]
  Ndufs7 (125348504): NADH dehydrogenase (ubiquinone) Fe-S protein 7 [K03940; EC 7.1.1.2]
  Ndufs8 (125361335): NADH dehydrogenase (ubiquinone) Fe-S protein 8 [K03941; EC 7.1.1.2]
  Ndufv1 (125361320): NADH dehydrogenase (ubiquinone) flavoprotein 1 [K03942; EC 7.1.1.2]
  Ndufv2 (125364038): NADH dehydrogenase (ubiquinone) flavoprotein 2 [K03943; EC 7.1.1.2]
  Ndufv3 (125351428): NADH dehydrogenase (ubiquinone) flavoprotein 3 [K03944]
  Ndufa2 (125340097): NADH dehydrogenase (ubiquinone) 1 alpha subcomplex subunit 2 [K03946]
  Ndufa3 (125339097): NADH dehydrogenase (ubiquinone) 1 alpha subcomplex subunit 3 [K03947]
  Coxfa4 (125347042): NADH dehydrogenase (ubiquinone) 1 alpha subcomplex subunit 4 [K03948]
  125348235: NADH dehydrogenase (ubiquinone) 1 alpha subcomplex subunit 4 [K03948]
  Coxfa4l2 (125362426): NADH dehydrogenase (ubiquinone) 1 alpha subcomplex subunit 4 [K03948]
  125366173: NADH dehydrogenase (ubiquinone) 1 alpha subcomplex subunit 4 [K03948]
  125350596: NADH dehydrogenase (ubiquinone) 1 alpha subcomplex subunit 6 [K03950]
  Ndufa6 (125357539): NADH dehydrogenase (ubiquinone) 1 alpha subcomplex subunit 6 [K03950]
  Ndufa7 (125348678): NADH dehydrogenase (ubiquinone) 1 alpha subcomplex subunit 7 [K03951]
  Ndufa8 (125348197): NADH dehydrogenase (ubiquinone) 1 alpha subcomplex subunit 8 [K03952]
  Ndufa9 (125342847): NADH dehydrogenase (ubiquinone) 1 alpha subcomplex subunit 9 [K03953]
